Organism: Podargus strigoides. Proteins placed by automatic annotation (unreviewed entries).

Member: alpha-1,3-mannosyl-glycoprotein 2-beta-N-acetylglucosaminyltransferase (EC 2.4.1.101). Genes: Mgat1 (PODSTR_R14571, A0A7L4GR90)
  N(4)-(alpha-D-Man-(1->3)-[alpha-D-Man-(1->3)-[alpha-D-Man-(1->6)]-alpha-D-Man-(1->6)]-beta-D-Man-(1->4)-beta-D-GlcNAc-(1->4)-beta-D-GlcNAc)-L-asparaginyl-[protein] (N-glucan mannose isomer 5A1,2) + UDP-N-acetyl-alpha-D-glucosamine = N(4)-{beta-D-GlcNAc-(1->2)-alpha-D-Man-(1->3)-[alpha-D-Man-(1->3)-[alpha-D-Man-(1->6)]-alpha-D-Man-(1->6)]-beta-D-Man-(1->4)-beta-D-GlcNAc-(1->4)-beta-D-GlcNAc}-L-asparaginyl-[protein] + UDP + H(+) [RHEA:11456]
Member: alpha-1,6-mannosyl-glycoprotein 2-beta-N-acetylglucosaminyltransferase (EC 2.4.1.143). Genes: Mgat2 (PODSTR_R14473, A0A7L4GMA7)
  an N(4)-{beta-D-GlcNAc-(1->2)-alpha-D-Man-(1->3)-[alpha-D-Man-(1->6)]-beta-D-Man-(1->4)-beta-D-GlcNAc-(1->4)-beta-D-GlcNAc}-L-asparaginyl-[protein] + UDP-N-acetyl-alpha-D-glucosamine = N(4)-{beta-D-GlcNAc-(1->2)-alpha-D-Man-(1->3)-[beta-D-GlcNAc-(1->2)-alpha-D-Man-(1->6)]-beta-D-Man-(1->4)-beta-D-GlcNAc-(1->4)-beta-D-GlcNAc}-L-asparaginyl-[protein] + UDP + H(+) [RHEA:12941]
Member: UDP-N-acetylglucosamine--dolichyl-phosphate N-acetylglucosaminephosphotransferase (EC 2.7.8.15). Genes: Dpagt1 (PODSTR_R03215, A0A7L4HC91)
  a di-trans,poly-cis-dolichyl phosphate + UDP-N-acetyl-alpha-D-glucosamine = an N-acetyl-alpha-D-glucosaminyl-diphospho-di-trans,poly-cis-dolichol + UMP [RHEA:13289]
Member: dolichyldiphosphatase (EC 3.6.1.43). Genes: Dolpp1 (PODSTR_R03204, A0A7L4GF93)
  a di-trans,poly-cis-dolichyl diphosphate + H2O = a di-trans,poly-cis-dolichyl phosphate + phosphate + H(+) [RHEA:14385]
Member: N-acetylgalactosaminide beta-1,3-galactosyltransferase (EC 2.4.1.122). Genes: C1galt1 (PODSTR_R13514, A0A7L4GYZ4)
  an N-acetyl-alpha-D-galactosaminyl derivative + UDP-alpha-D-galactose = a beta-D-galactosyl-(1->3)-N-acetyl-alpha-D-galactosaminyl derivative + UDP + H(+) [RHEA:15621]
Member: alpha-1,6-mannosyl-glycoprotein 6-beta-N-acetylglucosaminyltransferase (EC 2.4.1.155). Genes: Mgat5 (PODSTR_R05664, A0A7L4GTC5), Mgat5b (PODSTR_R09398, A0A7L4GX82)
  N(4)-{beta-D-GlcNAc-(1->2)-[beta-D-GlcNAc-(1->4)]-alpha-D-Man-(1->3)-[beta-D-GlcNAc-(1->2)-alpha-D-Man-(1->6)]-beta-D-Man-(1->4)-beta-D-GlcNAc-(1->4)-beta-D-GlcNAc}-L-asparaginyl-[protein] + UDP-N-acetyl-alpha-D-glucosamine = N(4)-{beta-D-GlcNAc-(1->2)-[beta-D-GlcNAc-(1->4)]-alpha-D-Man-(1->3)-[beta-D-GlcNAc-(1->2)-[beta-D-GlcNAc-(1->6)]-alpha-D-Man-(1->6)]-beta-D-Man-(1->4)-beta-D-GlcNAc-(1->4)-beta-D-GlcNAc}-L-asparaginyl-[protein] + UDP + H(+) [RHEA:16921]
Member: dolichyl-phosphate-mannose--protein mannosyltransferase (EC 2.4.1.109). Genes: Pomt1 (PODSTR_R01782, A0A7L4H4G8)
  a di-trans,poly-cis-dolichyl beta-D-mannosyl phosphate + L-seryl-[protein] = 3-O-(alpha-D-mannosyl)-L-seryl-[protein] + a di-trans,poly-cis-dolichyl phosphate + H(+) [RHEA:17377]
  a di-trans,poly-cis-dolichyl beta-D-mannosyl phosphate + L-threonyl-[protein] = 3-O-(alpha-D-mannosyl)-L-threonyl-[protein] + a di-trans,poly-cis-dolichyl phosphate + H(+) [RHEA:53396]
Member: N-acetyllactosamine synthase (EC 2.4.1.90). Genes: B4galt4 (PODSTR_R05733, A0A7L4GCJ3), B4galt2 (PODSTR_R06303, A0A7L4GJE8), B4galt1 (PODSTR_R01972, A0A7L4GZJ0)
  N-acetyl-D-glucosamine + UDP-alpha-D-galactose = beta-D-galactosyl-(1->4)-N-acetyl-D-glucosamine + UDP + H(+) [RHEA:17745]
Member: N-acetyllactosamine synthase (EC 2.4.1.90); neolactotriaosylceramide beta-1,4-galactosyltransferase (EC 2.4.1.275); beta-N-acetylglucosaminylglycopeptide beta-1,4-galactosyltransferase (EC 2.4.1.38). Genes: B4galt3_1 (PODSTR_R12053, A0A7L4H9R4)
  N-acetyl-D-glucosamine + UDP-alpha-D-galactose = beta-D-galactosyl-(1->4)-N-acetyl-D-glucosamine + UDP + H(+) [RHEA:17745]
  a beta-D-GlcNAc-(1->3)-beta-D-Gal-(1->4)-beta-D-Glc-(1<->1)-Cer(d18:1(4E)) + UDP-alpha-D-galactose = a neolactoside nLc4Cer(d18:1(4E)) + UDP + H(+) [RHEA:31499]
  an N-acetyl-beta-D-glucosaminyl derivative + UDP-alpha-D-galactose = a beta-D-galactosyl-(1->4)-N-acetyl-beta-D-glucosaminyl derivative + UDP + H(+) [RHEA:22932]
  a neolactoside IV(3)-beta-GlcNAc-nLc4Cer + UDP-alpha-D-galactose = a neolactoside nLc6Cer + UDP + H(+) [RHEA:62548]
  a beta-D-glucosylceramide + UDP-alpha-D-galactose = a beta-D-galactosyl-(1->4)-beta-D-glucosyl-(1<->1)-ceramide + UDP + H(+) [RHEA:62552]
Member: dolichyl-phosphate beta-D-mannosyltransferase (EC 2.4.1.83). Genes: Dpm1 (PODSTR_R07303, A0A7L4HA39)
  a di-trans,poly-cis-dolichyl phosphate + GDP-alpha-D-mannose = a di-trans,poly-cis-dolichyl beta-D-mannosyl phosphate + GDP [RHEA:21184]
Member: dolichyl-diphosphooligosaccharide--protein glycotransferase (EC 2.4.99.18). Genes: Stt3a (PODSTR_R06198, A0A7L4GLK6), Stt3b (PODSTR_R03910, A0A7L4H1Y3)
  a di-trans,poly-cis-dolichyl diphosphooligosaccharide + L-asparaginyl-[protein] = N(4)-(oligosaccharide-(1->4)-N-acetyl-beta-D-glucosaminyl-(1->4)-N-acetyl-beta-D-glucosaminyl)-L-asparaginyl-[protein] + a di-trans,poly-cis-dolichyl diphosphate + H(+) [RHEA:22980]
Member: galactosylgalactosylxylosylprotein 3-beta-glucuronosyltransferase (EC 2.4.1.135). Genes: B3gat1_0 (PODSTR_R07851, A0A7L4GNB2), B3gat1_1 (PODSTR_R13687, A0A7L4GPG9), B3gat2 (PODSTR_R06577, A0A7L4HCP8)
  3-O-(beta-D-galactosyl-(1->3)-beta-D-galactosyl-(1->4)-beta-D-xylosyl)-L-seryl-[protein] + UDP-alpha-D-glucuronate = 3-O-(beta-D-GlcA-(1->3)-beta-D-Gal-(1->3)-beta-D-Gal-(1->4)-beta-D-Xyl)-L-seryl-[protein] + UDP + H(+) [RHEA:24168]
Member: GDP-Man:Man1GlcNAc2-PP-dolichol alpha-1,3-mannosyltransferase (EC 2.4.1.132); GDP-Man:Man2GlcNAc2-PP-dolichol alpha-1,6-mannosyltransferase (EC 2.4.1.257). Genes: Alg2 (PODSTR_R12373, A0A7L4GWV3)
  a beta-D-Man-(1->4)-beta-D-GlcNAc-(1->4)-alpha-D-GlcNAc-diphospho-di-trans,poly-cis-dolichol + GDP-alpha-D-mannose = an alpha-D-Man-(1->3)-beta-D-Man-(1->4)-beta-D-GlcNAc-(1->4)-alpha-D-GlcNAc-diphospho-di-trans,poly-cis-dolichol + GDP + H(+) [RHEA:29515]
  an alpha-D-Man-(1->3)-beta-D-Man-(1->4)-beta-D-GlcNAc-(1->4)-alpha-D-GlcNAc-diphospho-di-trans,poly-cis-dolichol + GDP-alpha-D-mannose = an alpha-D-Man-(1->3)-[alpha-D-Man-(1->6)]-beta-D-Man-(1->4)-beta-D-GlcNAc-(1->4)-alpha-D-GlcNAc-diphospho-di-trans,poly-cis-dolichol + GDP + H(+) [RHEA:29519]
  a beta-D-Man-(1->4)-beta-D-GlcNAc-(1->4)-alpha-D-GlcNAc-diphospho-di-trans,poly-cis-dolichol + GDP-alpha-D-mannose = an alpha-D-Man-(1->6)-beta-D-Man-(1->4)-beta-D-GlcNAc-(1->4)-alpha-D-GlcNAc-diphospho-di-trans,poly-cis-dolichol + GDP + H(+) [RHEA:79023]
  an alpha-D-Man-(1->6)-beta-D-Man-(1->4)-beta-D-GlcNAc-(1->4)-alpha-D-GlcNAc-diphospho-di-trans,poly-cis-dolichol + GDP-alpha-D-mannose = an alpha-D-Man-(1->3)-[alpha-D-Man-(1->6)]-beta-D-Man-(1->4)-beta-D-GlcNAc-(1->4)-alpha-D-GlcNAc-diphospho-di-trans,poly-cis-dolichol + GDP + H(+) [RHEA:79027]
Member: GDP-Man:Man3GlcNAc2-PP-dolichol alpha-1,2-mannosyltransferase (EC 2.4.1.131). Genes: Alg11 (PODSTR_R14429, A0A7L4HBI1)
  an alpha-D-Man-(1->3)-[alpha-D-Man-(1->6)]-beta-D-Man-(1->4)-beta-D-GlcNAc-(1->4)-alpha-D-GlcNAc-diphospho-di-trans,poly-cis-dolichol + 2 GDP-alpha-D-mannose = an alpha-D-Man-(1->2)-alpha-D-Man-(1->2)-alpha-D-Man-(1->3)-[alpha-D-Man-(1->6)]-beta-D-Man-(1->4)-beta-D-GlcNAc-(1->4)-alpha-D-GlcNAc-diphospho-di-trans,poly-cis-dolichol + 2 GDP + 2 H(+) [RHEA:29523]
Member: dolichyl-P-Man:Man5GlcNAc2-PP-dolichol alpha-1,3-mannosyltransferase (EC 2.4.1.258). Genes: Alg3 (PODSTR_R04586, A0A7L4HC08)
  an alpha-D-Man-(1->2)-alpha-D-Man-(1->2)-alpha-D-Man-(1->3)-[alpha-D-Man-(1->6)]-beta-D-Man-(1->4)-beta-D-GlcNAc-(1->4)-alpha-D-GlcNAc-diphospho-di-trans,poly-cis-dolichol + a di-trans,poly-cis-dolichyl beta-D-mannosyl phosphate = an alpha-D-Man-(1->2)-alpha-D-Man-(1->2)-alpha-D-Man-(1->3)-[alpha-D-Man-(1->3)-alpha-D-Man-(1->6)]-beta-D-Man-(1->4)-beta-D-GlcNAc-(1->4)-alpha-D-GlcNAc-diphospho-di-trans,poly-cis-dolichol + a di-trans,poly-cis-dolichyl phosphate + H(+) [RHEA:29527]
Member: dolichyl-P-Man:Man7GlcNAc2-PP-dolichol alpha-1,6-mannosyltransferase (EC 2.4.1.260). Genes: Alg12 (PODSTR_R04354, A0A7L4GV52)
  an alpha-D-Man-(1->2)-alpha-D-Man-(1->2)-alpha-D-Man-(1->3)-[alpha-D-Man-(1->2)-alpha-D-Man-(1->3)-alpha-D-Man-(1->6)]-beta-D-Man-(1->4)-beta-D-GlcNAc-(1->4)-alpha-D-GlcNAc-diphospho-di-trans,poly-cis-dolichol + a di-trans,poly-cis-dolichyl beta-D-mannosyl phosphate = an alpha-D-Man-(1->2)-alpha-D-Man-(1->2)-alpha-D-Man-(1->3)-[alpha-D-Man-(1->2)-alpha-D-Man-(1->3)-[alpha-D-Man-(1->6)]-alpha-D-Man-(1->6)]-beta-D-Man-(1->4)-beta-D-GlcNAc-(1->4)-alpha-D-GlcNAc-diphospho-di-trans,poly-cis-dolichol + a di-trans,poly-cis-dolichyl phosphate + H(+) [RHEA:29535]
Member: dolichyl-P-Glc:Man9GlcNAc2-PP-dolichol alpha-1,3-glucosyltransferase (EC 2.4.1.267). Genes: Alg6 (PODSTR_R08229, A0A7L4GHZ3)
  an alpha-D-Man-(1->2)-alpha-D-Man-(1->2)-alpha-D-Man-(1->3)-[alpha-D-Man-(1->2)-alpha-D-Man-(1->3)-[alpha-D-Man-(1->2)-alpha-D-Man-(1->6)]-alpha-D-Man-(1->6)]-beta-D-Man-(1->4)-beta-D-GlcNAc-(1->4)-alpha-D-GlcNAc-diphospho-di-trans,poly-cis-dolichol + a di-trans,poly-cis-dolichyl beta-D-glucosyl phosphate = an alpha-D-Glc-(1->3)-alpha-D-Man-(1->2)-alpha-D-Man-(1->2)-alpha-D-Man-(1->3)-[alpha-D-Man-(1->2)-alpha-D-Man-(1->3)-[alpha-D-Man-(1->2)-alpha-D-Man-(1->6)]-alpha-D-Man-(1->6)]-beta-D-Man-(1->4)-beta-D-GlcNAc-(1->4)-alpha-D-GlcNAc-diphospho-di-trans,poly-cis-dolichol + a di-trans,poly-cis-dolichyl phosphate + H(+) [RHEA:30635]
Member: glucosylceramide beta-1,4-galactosyltransferase (EC 2.4.1.274). Genes: B4galt6 (PODSTR_R14107, A0A7L4GQL0), B4galt5 (PODSTR_R02353, A0A7L4GU11)
  a beta-D-glucosyl-(1<->1')-N-acylsphing-4-enine + UDP-alpha-D-galactose = a beta-D-Gal-(1->4)-beta-D-Glc-(1<->1)-Cer(d18:1(4E)) + UDP + H(+) [RHEA:31495]
Member: protein O-mannose beta-1,4-N-acetylglucosaminyltransferase (EC 2.4.1.312). Genes: Pomgnt2 (PODSTR_R02382, A0A7L4GN95)
  3-O-(alpha-D-mannosyl)-L-threonyl-[protein] + UDP-N-acetyl-alpha-D-glucosamine = 3-O-(N-acetyl-beta-D-glucosaminyl-(1->4)-alpha-D-mannosyl)-L-threonyl-[protein] + UDP + H(+) [RHEA:37663]
Member. Genes: B4gat1 (PODSTR_R11279, A0A7L4GU62)
  3-O-[beta-D-Xyl-(1->4)-Rib-ol-P-Rib-ol-P-3-beta-D-GalNAc-(1->3)-beta-D-GlcNAc-(1->4)-(O-6-P-alpha-D-Man)]-Thr-[protein] + UDP-alpha-D-glucuronate = 3-O-[beta-D-GlcA-(1->3)-beta-D-Xyl-(1->4)-Rib-ol-P-Rib-ol-P-3-beta-D-GalNAc-(1->3)-beta-D-GlcNAc-(1->4)-(O-6-P-alpha-D-Man)]-Thr-[protein] + UDP + H(+) [RHEA:46860]
Member: polypeptide N-acetylgalactosaminyltransferase (EC 2.4.1.41). Genes: Galnt14 (PODSTR_R09546, A0A7L4GDH1), Galnt10 (PODSTR_R13116, A0A7L4GI99), Galnt3 (PODSTR_R06891, A0A7L4GIH0), Galnt11 (PODSTR_R12615, A0A7L4H6S0), Galnt6 (PODSTR_R04962, A0A7L4H7T5), Galnt7 (PODSTR_R03780, A0A7L4HBS7), Galnt16 (PODSTR_R02297, A0A7L4HD09), Galntl6 (PODSTR_R03778, A0A7L4HD44)
  L-threonyl-[protein] + UDP-N-acetyl-alpha-D-galactosamine = a 3-O-[N-acetyl-alpha-D-galactosaminyl]-L-threonyl-[protein] + UDP + H(+) [RHEA:52424]
  L-seryl-[protein] + UDP-N-acetyl-alpha-D-galactosamine = a 3-O-[N-acetyl-alpha-D-galactosaminyl]-L-seryl-[protein] + UDP + H(+) [RHEA:23956]
Member. Genes: Pomgnt1 (PODSTR_R11964, A0A7L4GYX0)
  3-O-(alpha-D-mannosyl)-L-threonyl-[protein] + UDP-N-acetyl-alpha-D-glucosamine = 3-O-(N-acetyl-beta-D-glucosaminyl-(1->2)-alpha-D-mannosyl)-L-threonyl-[protein] + UDP + H(+) [RHEA:54128]
Member. Genes: Fut7 (PODSTR_R05050, A0A7L4GCU2)
  an N-acetyl-alpha-neuraminyl-(2->3)-beta-D-galactosyl-(1->4)-N-acetyl-beta-D-glucosaminyl derivative + GDP-beta-L-fucose = an alpha-Neu5Ac-(2->3)-beta-D-Gal-(1->4)-[alpha-L-Fuc-(1->3)]-beta-D-GlcNAc derivative + GDP + H(+) [RHEA:56076]
Member: 4-galactosyl-N-acetylglucosaminide 3-alpha-L-fucosyltransferase (EC 2.4.1.152). Genes: Fut9 (PODSTR_R14718, A0A7L4GNN8)
  an N-acetyl-alpha-neuraminyl-(2->3)-beta-D-galactosyl-(1->4)-N-acetyl-beta-D-glucosaminyl derivative + GDP-beta-L-fucose = an alpha-Neu5Ac-(2->3)-beta-D-Gal-(1->4)-[alpha-L-Fuc-(1->3)]-beta-D-GlcNAc derivative + GDP + H(+) [RHEA:56076]
  a beta-D-galactosyl-(1->4)-N-acetyl-beta-D-glucosaminyl derivative + GDP-beta-L-fucose = a beta-D-galactosyl-(1->4)-[alpha-L-fucosyl-(1->3)]-N-acetyl-beta-D-glucosaminyl derivative + GDP + H(+) [RHEA:14257]
  a neolactoside nLc4Cer + GDP-beta-L-fucose = a neolactoside III(3)-alpha-Fuc-nLc4Cer + GDP + H(+) [RHEA:48376]
  an alpha-Neu5Ac-(2->3)-beta-D-Gal-(1->4)-beta-D-GlcNAc-(1->3)-beta-D-Gal-(1->4)-beta-D-GlcNAc derivative + GDP-beta-L-fucose = an alpha-Neu5Ac-(2->3)-beta-D-Gal-(1->4)-beta-D-GlcNAc-(1->3)-beta-D-Gal-(1->4)-[alpha-L-Fuc-(1->3)]-beta-D-GlcNAc derivative + GDP + H(+) [RHEA:68044]
  alpha-D-galactosyl-(1->3)-beta-D-galactosyl-(1->4)-N-acetyl-beta-D-glucosaminyl-(1->3)-beta-D-galactosyl-(1->4)-beta-D-glucosyl-(1<->1')-ceramide + GDP-beta-L-fucose = a neolactoside IV(3)-alpha-Gal,III(3)-alpha-Fuc-nLc4Cer + GDP + H(+) [RHEA:48380]
  beta-D-Gal-(1->4)-beta-D-GlcNAc-(1->3)-beta-D-Gal-(1->4)-D-Glc + GDP-beta-L-fucose = beta-D-Gal-(1->4)-[alpha-L-Fuc-(1->3)]-beta-D-GlcNAc-(1->3)-beta-D-Gal-(1->4)-D-Glc + GDP + H(+) [RHEA:77187]
  an alpha-L-Fuc-(1->2)-beta-D-Gal-(1->4)-beta-D-GlcNAc derivative + GDP-beta-L-fucose = an alpha-L-Fuc-(1->2)-beta-D-Gal-(1->4)-[alpha-L-Fuc-(1->3)]-beta-D-GlcNAc derivative + GDP + H(+) [RHEA:77191]
  alpha-N-glycoloylneuraminosyl-(2->3)-beta-D-galactosyl-(1->4)-N-acetyl-beta-D-glucosaminyl-(1->3)-beta-D-galactosyl-(1->4)-N-acetyl-beta-D-glucosaminyl-(1->3)-beta-D-galactosyl-(1->4)-beta-D-glucosyl-(1<->1')-ceramide + GDP-beta-L-fucose = alpha-N-glycoloylneuraminosyl-(2->3)-beta-D-galactosyl-(1->4)-N-acetyl-beta-D-glucosaminyl-(1->3)-beta-D-galactosyl-(1->4)-[alpha-L-fucosyl-(1->3)]-N-acetyl-beta-D-glucosaminyl-(1->3)-beta-D-galactosyl-(1->4)-beta-D-glucosyl-(1<->1')-ceramide + GDP + H(+) [RHEA:48388]
Member: 4-galactosyl-N-acetylglucosaminide 3-alpha-L-fucosyltransferase (EC 2.4.1.152); 3-galactosyl-N-acetylglucosaminide 4-alpha-L-fucosyltransferase (EC 2.4.1.65). Genes: Fut6 (PODSTR_R03972, A0A7L4GWQ6)
  an N-acetyl-alpha-neuraminyl-(2->3)-beta-D-galactosyl-(1->4)-N-acetyl-beta-D-glucosaminyl derivative + GDP-beta-L-fucose = an alpha-Neu5Ac-(2->3)-beta-D-Gal-(1->4)-[alpha-L-Fuc-(1->3)]-beta-D-GlcNAc derivative + GDP + H(+) [RHEA:56076]
  a beta-D-galactosyl-(1->4)-N-acetyl-beta-D-glucosaminyl derivative + GDP-beta-L-fucose = a beta-D-galactosyl-(1->4)-[alpha-L-fucosyl-(1->3)]-N-acetyl-beta-D-glucosaminyl derivative + GDP + H(+) [RHEA:14257]
  an alpha-Neu5Ac-(2->3)-beta-D-Gal-(1->4)-beta-D-GlcNAc-(1->3)-beta-D-Gal-(1->4)-[alpha-L-Fuc-(1->3)]-beta-D-GlcNAc derivative + GDP-beta-L-fucose = an alpha-Neu5Ac-(2->3)-beta-D-Gal-(1->4)-[alpha-L-Fuc-(1->3)]-beta-D-GlcNAc-(1->3)-beta-D-Gal-(1->4)-[alpha-L-Fuc-(1->3)]-beta-D-GlcNAc derivative + GDP + H(+) [RHEA:52864]
  beta-D-galactosyl-(1->4)-N-acetyl-D-glucosamine + GDP-beta-L-fucose = beta-D-galactosyl-(1->4)-[alpha-L-fucosyl-(1->3)]-N-acetyl-D-glucosamine + GDP + H(+) [RHEA:62824]
  a beta-D-galactosyl-(1->3)-N-acetyl-beta-D-glucosaminyl derivative + GDP-beta-L-fucose = a beta-D-galactosyl-(1->3)-[alpha-L-fucosyl-(1->4)]-N-acetyl-beta-D-glucosaminyl derivative + GDP + H(+) [RHEA:23628]
  an alpha-Neu5Ac-(2->3)-beta-D-Gal-(1->3)-D-GlcNAc derivative + GDP-beta-L-fucose = an alpha-Neu5Ac-(2->3)-beta-D-Gal-(1->3)-[alpha-L-Fuc-(1->4)]-beta-D-GlcNAc derivative + GDP + H(+) [RHEA:62904]
Member: 4-galactosyl-N-acetylglucosaminide 3-alpha-L-fucosyltransferase (EC 2.4.1.152). Genes: Fut4 (PODSTR_R06093, A0A7L4GFR6)
  an N-acetyl-alpha-neuraminyl-(2->3)-beta-D-galactosyl-(1->4)-N-acetyl-beta-D-glucosaminyl derivative + GDP-beta-L-fucose = an alpha-Neu5Ac-(2->3)-beta-D-Gal-(1->4)-[alpha-L-Fuc-(1->3)]-beta-D-GlcNAc derivative + GDP + H(+) [RHEA:56076]
  a beta-D-galactosyl-(1->4)-N-acetyl-beta-D-glucosaminyl derivative + GDP-beta-L-fucose = a beta-D-galactosyl-(1->4)-[alpha-L-fucosyl-(1->3)]-N-acetyl-beta-D-glucosaminyl derivative + GDP + H(+) [RHEA:14257]
  an alpha-Neu5Ac-(2->3)-beta-D-Gal-(1->4)-beta-D-GlcNAc-(1->3)-beta-D-Gal-(1->4)-beta-D-GlcNAc derivative + GDP-beta-L-fucose = an alpha-Neu5Ac-(2->3)-beta-D-Gal-(1->4)-beta-D-GlcNAc-(1->3)-beta-D-Gal-(1->4)-[alpha-L-Fuc-(1->3)]-beta-D-GlcNAc derivative + GDP + H(+) [RHEA:68044]
  an alpha-Neu5Ac-(2->3)-beta-D-Gal-(1->4)-beta-D-GlcNAc6S derivative + GDP-beta-L-fucose = an alpha-Neu5Ac-(2->3)-beta-D-Gal-(1->4)-[alpha-L-Fuc-(1->3)]-beta-D-GlcNAc6S derivative + GDP + H(+) [RHEA:62004]
Member: peptide-O-fucosyltransferase (EC 2.4.1.221). Genes: Fut10 (PODSTR_R01278, A0A7L4GDB3), Fut11 (PODSTR_R01828, A0A7L4H886)
  L-seryl-[protein] + GDP-beta-L-fucose = 3-O-(alpha-L-fucosyl)-L-seryl-[protein] + GDP + H(+) [RHEA:63644]
  L-threonyl-[protein] + GDP-beta-L-fucose = 3-O-(alpha-L-fucosyl)-L-threonyl-[protein] + GDP + H(+) [RHEA:70491]
Member: polyprenal reductase (EC 1.3.1.94); 3-oxo-5alpha-steroid 4-dehydrogenase (NADP(+)) (EC 1.3.1.22). Genes: Srd5a3 (PODSTR_R14158, A0A7L4GJA9)
  a di-trans,poly-cis-dolichal + NADP(+) = a di-trans,poly-cis-polyprenal + NADPH + H(+) [RHEA:80727]
  androst-4-ene-3,17-dione + NADPH + H(+) = 5alpha-androstan-3,17-dione + NADP(+) [RHEA:50816]
  a 3-oxo-5alpha-steroid + NADP(+) = a 3-oxo-Delta(4)-steroid + NADPH + H(+) [RHEA:54384]
  17beta-hydroxy-5alpha-androstan-3-one + NADP(+) = testosterone + NADPH + H(+) [RHEA:50820]
Other members. Genes: Ostc (PODSTR_R03739, A0A7L4GDV7), Alg9 (PODSTR_R10798, A0A7L4GJ44), Magt1 (PODSTR_R06683, A0A7L4GLE5), Alg8 (PODSTR_R00562, A0A7L4GPL7), B4galt3_0 (PODSTR_R13686, A0A7L4GPQ3), Ogt (PODSTR_R10651, A0A7L4GPW2), Tmtc1 (PODSTR_R09955, A0A7L4GR80), Galnt1 (PODSTR_R09358, A0A7L4GRX3), Galnt15 (PODSTR_R02695, A0A7L4GTA8), Galnt9 (PODSTR_R04162, A0A7L4GTT0), Pomt2 (PODSTR_R04782, A0A7L4GVQ4), Ext1 (PODSTR_R08421, A0A7L4GYP9), Rpn2 (PODSTR_R04457, A0A7L4H012), Rpn1 (PODSTR_R01452, A0A7L4H068), Galnt13 (PODSTR_R12176, A0A7L4H0T3), Ext1c (PODSTR_R00069, A0A7L4H1N9), Galnt18 (PODSTR_R06570, A0A7L4H3N7), Ddost (PODSTR_R03508, A0A7L4H588), Dpm2 (PODSTR_R04977, A0A7L4HBB0), Dad1 (PODSTR_R11317, A0A7L4HCK8), Tmtc4 (PODSTR_R11076, A0A7L4HDT6)

Pathway: protein glycosylation (protein modification) in Podargus strigoides.
